# Histidine metabolism - Nitratireductor kimnyeongensis
KEGG pathway nki00340
Organism: Nitratireductor kimnyeongensis (Prokaryotes > Bacteria > Alphaproteobacteria > Nitratireductor)
The steps and any description are KEGG's general ones. This genome's genes are matched to them by orthology.
Only part of this genome's gene assignments is listed here.
Class: Metabolism > Amino acid metabolism

Histidine biosynthesis, PRPP => histidine (module M00026, complete in this genome):
Step 1: 5-Phospho-alpha-D-ribose 1-diphosphate <=> 1-(5-Phospho-D-ribosyl)-ATP. 1-(5-Phospho-D-ribosyl)-ATP + Diphosphate <=> ATP + 5-Phospho-alpha-D-ribose 1-diphosphate (R01071, EC 2.4.2.17). Catalysed by ATP phosphoribosyltransferase: hisG (KW403_12875).
Step 2: 1-(5-Phospho-D-ribosyl)-ATP => Phosphoribosyl-AMP. Reaction R04035.
Step 3: Phosphoribosyl-AMP => 5-(5-Phospho-D-ribosylaminoformimino)-1-(5-phosphoribosyl)-imidazole-4-carboxamide. Phosphoribosyl-AMP + H2O <=> 5-(5-Phospho-D-ribosylaminoformimino)-1-(5-phosphoribosyl)-imidazole-4-carboxamide (R04037, EC 3.5.4.19). Catalysed by phosphoribosyl-AMP cyclohydrolase: hisI (KW403_00785).
Step 4: 5-(5-Phospho-D-ribosylaminoformimino)-1-(5-phosphoribosyl)-imidazole-4-carboxamide <=> N-(5'-Phospho-D-1'-ribulosylformimino)-5-amino-1-(5''-phospho-D-ribosyl)-4-imidazolecarboxamide (R04640, EC 5.3.1.16). Catalysed by phosphoribosylformimino-5-aminoimidazole carboxamide ribotide isomerase: hisA (KW403_08225).
Step 5: N-(5'-Phospho-D-1'-ribulosylformimino)-5-amino-1-(5''-phospho-D-ribosyl)-4-imidazolecarboxamide => D-erythro-1-(Imidazol-4-yl)glycerol 3-phosphate. N-(5'-Phospho-D-1'-ribulosylformimino)-5-amino-1-(5''-phospho-D-ribosyl)-4-imidazolecarboxamide + L-Glutamine <=> D-erythro-1-(Imidazol-4-yl)glycerol 3-phosphate + 1-(5'-Phosphoribosyl)-5-amino-4-imidazolecarboxamide + L-Glutamate (R04558, EC 4.3.2.10). Catalysed by imidazole glycerol-phosphate synthase subunit HisF: hisF (KW403_08235); imidazole glycerol-phosphate synthase subunit HisH: hisH (KW403_08215).
Step 6: D-erythro-1-(Imidazol-4-yl)glycerol 3-phosphate => 3-(Imidazol-4-yl)-2-oxopropyl phosphate. D-erythro-1-(Imidazol-4-yl)glycerol 3-phosphate <=> 3-(Imidazol-4-yl)-2-oxopropyl phosphate + H2O (R03457, EC 4.2.1.19). Catalysed by imidazoleglycerol-phosphate dehydratase: hisB (KW403_08205).
Step 7: 3-(Imidazol-4-yl)-2-oxopropyl phosphate <=> L-Histidinol phosphate. Reaction R03243.
Step 8: L-Histidinol phosphate => L-Histidinol. L-Histidinol phosphate + H2O <=> L-Histidinol + Orthophosphate (R03013, EC 3.1.3.15). Catalysed by histidinol-phosphatase: hisN (KW403_03940).
Step 9: L-Histidinol => L-Histidinal. L-Histidinol + NAD+ <=> L-Histidinal + NADH + H+ (R03012, EC 1.1.1.23). Catalysed by histidinol dehydrogenase: hisD (KW403_10290).
Step 10: L-Histidinal => L-Histidine. L-Histidinal + H2O + NAD+ <=> L-Histidine + NADH + H+ (R01163, EC 1.1.1.23). Catalysed by histidinol dehydrogenase: hisD.

Histidine degradation, histidine => N-formiminoglutamate => glutamate (module M00045, complete in this genome):
Step 1: L-Histidine => Urocanate. L-Histidine <=> Urocanate + Ammonia (R01168, EC 4.3.1.3). Catalysed by histidine ammonia-lyase: hutH (KW403_05400).
Step 2: Urocanate => 4-Imidazolone-5-propanoate. 4-Imidazolone-5-propanoate <=> Urocanate + H2O (R02914, EC 4.2.1.49). Catalysed by urocanate hydratase: hutU (KW403_05390).
Step 3: 4-Imidazolone-5-propanoate => N-Formimino-L-glutamate. 4-Imidazolone-5-propanoate + H2O <=> N-Formimino-L-glutamate (R02288, EC 3.5.2.7). Catalysed by imidazolonepropionase: hutI (KW403_05405).
Step 4: N-Formimino-L-glutamate => N-Formyl-L-glutamate. Reaction R02286.
Step 5: N-Formyl-L-glutamate => L-Glutamate. N-Formyl-L-glutamate + H2O <=> Formate + L-Glutamate (R00525, EC 3.5.1.68). Catalysed by N-formylglutamate deformylase: hutG (KW403_05395).

Further reactions:
* Imidazole-4-acetaldehyde => Imidazole-4-acetate. Imidazole-4-acetaldehyde + NAD+ + H2O <=> Imidazole-4-acetate + NADH + H+ (R04065, EC 1.2.1.3). Catalysed by aldehyde dehydrogenase (NAD+): KW403_03285, KW403_04665, KW403_11865, KW403_19045.

Modules complete in this genome:
* Histidine biosynthesis, PRPP => histidine (M00026)
* Histidine degradation, histidine => N-formiminoglutamate => glutamate (M00045)
